L-glutamate biosynthesis via GLT pathway in Trichoderma simmonsii

Class: Amino-acid biosynthesis. Proteins placed by automatic annotation (unreviewed entries).

Sub-pathway: L-glutamate from 2-oxoglutarate and L-glutamine (NAD(+) route)
Step 1 of 1: glutamate synthase (NADH) (EC 1.4.1.14). Genes: H0G86_010863 (A0A8G0PIN1)
  2 L-glutamate + NAD(+) = L-glutamine + 2-oxoglutarate + NADH + H(+) [RHEA:13753]
